Pathway: Bacterial chemotaxis - Rhizobium indicum
KEGG pathway rii02030
Organism: Rhizobium indicum (Prokaryotes > Bacteria > Alphaproteobacteria > Rhizobium)
The steps and any description are KEGG's general ones. This genome's genes are matched to them by orthology.
Class: Cellular Processes > Cell motility

Chemotaxis is the process by which cells sense chemical gradients in their environment and then move towards more favorable conditions. In chemotaxis, events at the receptors control autophosphorylation of the CheA histidine kinase, and the phosphohistidine is the substrate for the response regulator CheY, which catalyzes the transfer of the phosphoryl group to a conserved aspartate. The resulting CheY-P can interact with the switch mechanism in the motor. This interaction causes a change in behavior, such as in direction or speed of rotation of flagella.

Interactions and regulation (reference wiring, genes placed by orthology):
- Key: -> activation, -| inhibition, => induced expression, =| repressed expression, --- binding, -+- dissociation, ..> indirect effect, -/- lost interaction, ... state change.
- FFM53_009710 [cheA]/FFM53_017030 [cheA] -> FFM53_009690 [cheY] group (FFM53_009690 [cheY], FFM53_009715 [cheY], FFM53_017025 [cheY], FFM53_018215 [cheY]); FFM53_009695 [cheB]/FFM53_017065 [cheB]/FFM53_029475 [cheBR] (phosphorylation)
- FFM53_009695 [cheB]/FFM53_017065 [cheB]/FFM53_029475 [cheBR] -> FFM53_000145 [mcp] group (FFM53_000145 [mcp], FFM53_006115 [mcp], FFM53_006590 [mcp], FFM53_007885 [mcp], FFM53_008290 [mcp], FFM53_008410 [mcp], FFM53_008415 [mcp], FFM53_009355 [mcp], FFM53_009360 [mcp], FFM53_009725 [mcp], FFM53_010385 [mcp], FFM53_010950 [mcp], FFM53_011085 [mcp], FFM53_011100 [mcp], FFM53_015070 [mcp], FFM53_017040 [mcp], FFM53_017045 [mcp], FFM53_017050 [mcp], FFM53_017290 [mcp], FFM53_023380 [mcp], FFM53_025985 [mcp], FFM53_026045 [mcp], FFM53_026770 [mcp], FFM53_035910 [mcp], FFM53_025080 [tsr]) (demethylation, inhibition)
- FFM53_000145 [mcp] group -> the complex of FFM53_009705 [cheW] group (FFM53_009705 [cheW], FFM53_015075 [cheW], FFM53_017035 [cheW], FFM53_017055 [cheW], FFM53_020960 [cheW]) + FFM53_009710 [cheA]/FFM53_017030 [cheA]
- FFM53_009690 [cheY] group ..> the complex of fliN + FFM53_009640 [fliM] + fliG
- the complex of fliN + FFM53_009640 [fliM] + fliG ..> the complex of motA + FFM53_009535 [motB]
- cheD -> FFM53_000145 [mcp] group
- FFM53_009700 [cheR]/FFM53_017060 [cheR]/FFM53_029475 [cheBR] -> FFM53_000145 [mcp] group (methylation, inhibition)
- fliN -| FFM53_009690 [cheY] group (dephosphorylation)
- D-Ribose -> FFM53_001375 [rbsB] group (FFM53_001375 [rbsB], FFM53_008620 [rbsB], FFM53_010040 [rbsB], FFM53_010625 [rbsB], FFM53_016315 [rbsB], FFM53_017815 [rbsB], FFM53_024415 [rbsB], FFM53_025240 [rbsB], FFM53_026415 [rbsB], FFM53_033455 [rbsB], FFM53_034015 [rbsB], FFM53_035875 [rbsB], FFM53_036000 [rbsB])
- Dipeptide -> FFM53_009190 [dppA]
- Serine -> FFM53_025080 [tsr]
- FFM53_025080 [tsr] -> the complex of FFM53_009705 [cheW] group + FFM53_009710 [cheA]/FFM53_017030 [cheA]

Genes:
- FFM53_000145: HAMP domain-containing protein [K03406]
- FFM53_006115: methyl-accepting chemotaxis protein [K03406]
- FFM53_006590: methyl-accepting chemotaxis protein [K03406]
- FFM53_007885: MCP four helix bundle domain-containing protein [K03406]
- FFM53_008290: CHASE3 domain-containing protein [K03406]
- FFM53_008410: cache domain-containing protein [K03406]
- FFM53_008415: cache domain-containing protein [K03406]
- FFM53_009355: Cache 3/Cache 2 fusion domain-containing protein [K03406]
- FFM53_009360: HAMP domain-containing protein [K03406]
- FFM53_009725: globin-coupled sensor protein [K03406]
- FFM53_010385: HAMP domain-containing protein [K03406]
- FFM53_010950: HAMP domain-containing protein [K03406]
- FFM53_011085: globin-coupled sensor protein [K03406]
- FFM53_011100: methyl-accepting chemotaxis protein [K03406]
- FFM53_015070: PAS domain-containing methyl-accepting chemotaxis protein [K03406]
- FFM53_017040: MCP four helix bundle domain-containing protein [K03406]
- FFM53_017045: methyl-accepting chemotaxis protein [K03406]
- FFM53_017050: HAMP domain-containing protein [K03406]
- FFM53_017290: methyl-accepting chemotaxis protein [K03406]
- FFM53_023380: cache domain-containing protein [K03406]
- FFM53_025985: PAS domain-containing methyl-accepting chemotaxis protein [K03406]
- FFM53_026045: HAMP domain-containing protein [K03406]
- FFM53_026770: MCP four helix bundle domain-containing protein [K03406]
- FFM53_035910: methyl-accepting chemotaxis protein [K03406]
- FFM53_025080: methyl-accepting chemotaxis protein [K05874]
- FFM53_001375: sugar-binding protein [K10439]
- FFM53_008620: sugar ABC transporter substrate-binding protein [K10439]
- FFM53_010040: sugar ABC transporter substrate-binding protein [K10439]
- FFM53_010625: ABC transporter substrate-binding protein [K10439]
- FFM53_016315: substrate-binding domain-containing protein [K10439]
- FFM53_017815: substrate-binding domain-containing protein [K10439]
- FFM53_024415: sugar ABC transporter substrate-binding protein [K10439]
- FFM53_025240: ABC transporter substrate-binding protein [K10439]
- FFM53_026415: substrate-binding domain-containing protein [K10439]
- FFM53_033455: sugar ABC transporter substrate-binding protein [K10439]
- FFM53_034015: substrate-binding domain-containing protein [K10439]
- FFM53_035875: substrate-binding domain-containing protein [K10439]
- FFM53_036000: ABC transporter substrate-binding protein [K10439]
- FFM53_009190: ABC transporter substrate-binding protein [K12368]
- FFM53_009710: chemotaxis protein CheA [K03407; EC 2.7.13.3]
- FFM53_017030: chemotaxis protein CheA [K03407; EC 2.7.13.3]
- FFM53_009705: chemotaxis protein CheW [K03408]
- FFM53_015075: purine-binding chemotaxis protein CheW [K03408]
- FFM53_017035: chemotaxis protein CheW [K03408]
- FFM53_017055: chemotaxis protein CheW [K03408]
- FFM53_020960: purine-binding chemotaxis protein CheW [K03408]
- FFM53_009690: response regulator [K03413]
- FFM53_009715: response regulator [K03413]
- FFM53_017025: response regulator [K03413]
- FFM53_018215: response regulator [K03413]
- FFM53_009695: chemotaxis response regulator protein-glutamate methylesterase [K03412; EC 3.1.1.61, 3.5.1.44]
- FFM53_017065: chemotaxis response regulator protein-glutamate methylesterase [K03412; EC 3.1.1.61, 3.5.1.44]
- FFM53_029475: PAS domain S-box protein [K13924; EC 2.1.1.80, 3.1.1.61]
- cheD (FFM53_009685): chemoreceptor glutamine deamidase CheD [K03411; EC 3.5.1.44]
- FFM53_009700: protein-glutamate O-methyltransferase [K00575; EC 2.1.1.80]
- FFM53_017060: chemotaxis protein CheR [K00575; EC 2.1.1.80]
- fliG (FFM53_009650): flagellar motor switch protein FliG [K02410]
- FFM53_009640: flagellar motor switch protein FliM [K02416]
- fliN (FFM53_009645): flagellar motor switch protein FliN [K02417]
- motA (FFM53_009635): flagellar motor stator protein MotA [K02556]
- FFM53_009535: MotB family protein [K02557]
